Chondroitin sulfate biosynthesis in Taenia asiatica

Class: Glycan metabolism. Proteins placed by automatic annotation (unreviewed entries).

Member: protein xylosyltransferase (EC 2.4.2.26). Genes: TASK_LOCUS7027 (A0A0R3W9B3)
  L-seryl-[protein] + UDP-alpha-D-xylose = 3-O-(beta-D-xylosyl)-L-seryl-[protein] + UDP + H(+) [RHEA:50192]
